# Polyamine metabolism > spermidine biosynthesis > thermospermine synthase

Organism: Zoysia japonica ssp. nagirizaki
Source: MapMan bin assignment (PLAZA 5.0)

Genes assigned to this bin (1):
- Zjn_sc00018.1.g04330.1.am.mkhc

Identifier: 8.2.4
Parent bin: Polyamine metabolism > spermidine biosynthesis
